Organism: Marinobacter antarcticus. Proteins placed by automatic annotation (unreviewed entries).

Sub-pathway: CoA from (R)-pantothenate
Step 1 of 5: pantothenate kinase (EC 2.7.1.33). Genes: coaX (SAMN05216369_3549, A0A1M6W9T8)
  (R)-pantothenate + ATP = (R)-4'-phosphopantothenate + ADP + H(+) [RHEA:16373]
Step 3 of 5: phosphopantothenoylcysteine decarboxylase (EC 4.1.1.36); phosphopantothenate--cysteine ligase (CTP) (EC 6.3.2.5). Genes: coaBC (SAMN05216369_0929, A0A1M6QI05)
  N-[(R)-4-phosphopantothenoyl]-L-cysteine + H(+) = (R)-4'-phosphopantetheine + CO2 [RHEA:16793]
  (R)-4'-phosphopantothenate + L-cysteine + CTP = N-[(R)-4-phosphopantothenoyl]-L-cysteine + CMP + diphosphate + H(+) [RHEA:19397]
Step 4 of 5: pantetheine-phosphate adenylyltransferase (EC 2.7.7.3). Genes: coaD (SAMN05216369_0917, A0A1M6QHE3)
  (R)-4'-phosphopantetheine + ATP + H(+) = 3'-dephospho-CoA + diphosphate [RHEA:19801]
Step 5 of 5: dephospho-CoA kinase (EC 2.7.1.24). Genes: coaE (SAMN05216369_1689, A0A1M6RV54)
  3'-dephospho-CoA + ATP = ADP + CoA + H(+) [RHEA:18245]

Pathway: coenzyme A biosynthesis (cofactor biosynthesis) in Marinobacter antarcticus.
